Organism: Picea sitchensis. Proteins placed by automatic annotation (unreviewed entries).

Member: tRNA (guanine(46)-N(7))-methyltransferase (EC 2.1.1.33). Genes: D5ACV6
  guanosine(46) in tRNA + S-adenosyl-L-methionine = N(7)-methylguanosine(46) in tRNA + S-adenosyl-L-homocysteine [RHEA:42708]

Pathway: N(7)-methylguanine-tRNA biosynthesis (trna modification) in Picea sitchensis.
